D-alanine biosynthesis in Mucilaginibacter robiniae

Class: Amino-acid biosynthesis. Proteins placed by automatic annotation (unreviewed entries).

Sub-pathway: D-alanine from L-alanine
Step 1 of 1: alanine racemase (EC 5.1.1.1). Genes: HH214_19645 (A0A7L5E3K5)
  L-alanine = D-alanine [RHEA:20249]
